One subsystem of EMBL GEMs Leptospira interrogans serovar Lai str 56601, a genome-scale metabolic model of Leptospira interrogans serovar Lai str 56601: 62 reactions and 48 genes.
The model file names no subsystems; reactions are grouped by the subsystem or pathway that their identifiers have in BiGG, VMH, KEGG or MetaCyc, so a group may be only a fragment of its pathway.

- Adenosine + H+ + H2O => Inosine + Ammonium in the cytosol. Adenosine deaminase (EC 3.5.4.4), encoded by NP_713963.1 or NP_714149.1.
- ATP + Inosine => ADP + H+ + IMP in the cytosol. Insosine kinase (EC 2.7.1.73), no gene assigned.
- AMP + ATP <=> 2 ADP in the cytosol. Adenylate kinase (EC 2.7.4.3), encoded by NP_710941.1.
- AMP + GTP <=> ADP + GDP in the cytosol. Adentylate kinase (GTP) (EC 2.7.4.4), encoded by NP_710941.1.
- ATP => CAMP + Diphosphate in the cytosol. Adenylate cyclase (EC 4.6.1.1), encoded by NP_711365.1 or NP_711600.2 or NP_712582.1 or NP_712631.1 or NP_713466.1 or NP_714188.1 or (NP_711174.1 and NP_713414.1).
- CAMP + H2O => AMP + H+ in the cytosol. 3',5'-cyclic-nucleotide phosphodiesterase (EC 3.1.4.53), encoded by NP_712519.1 or NP_713008.1 or NP_714089.1.
- Adenosine + ATP => ADP + AMP + H+ in the cytosol. Adenosine kinase (EC 2.7.1.74), encoded by NP_710941.1 or NP_711573.1.
- Adenine + 5-Phospho-alpha-D-ribose 1-diphosphate => AMP + Diphosphate in the cytosol. Adenine phosphoribosyltransferase (EC 2.4.2.8), encoded by NP_714720.1.
- 2 ATP + H+ => P1,P4-Bis(5'-adenosyl) tetraphosphate + Diphosphate in the cytosol. Ap4A synthetase (EC 2.7.7), encoded by NP_712176.1.
- P1,P4-Bis(5'-adenosyl) tetraphosphate + H2O => 2 ADP + 2 H+ in the cytosol. Ap4A hydrolase (EC 3.6.1.41), encoded by NP_712225.2.
- ATP + H+ + H2O => ITP + Ammonium in the cytosol. ATP amine hydrolysis (spontaneous) (EC 3.5.4.18), spontaneous (no gene).
- AMP + ITP <=> ADP + IDP in the cytosol. Adentylate kinase (ITP), encoded by NP_710941.1.
- H2O + ITP => H+ + IDP + Phosphate in the cytosol. Nucleoside-triphosphatase (ITP) (EC 3.6.1.5), encoded by NP_710315.1.
- H2O + ITP => H+ + IMP + Diphosphate in the cytosol. Nucleoside triphosphate pyrophosphorylase (itp) (EC 3.6.1.8), encoded by NP_713846.1 or NP_714243.3.
- ATP + CMP <=> ADP + CDP in the cytosol. Cytidylate kinase (CMP) (EC 2.7.4.25), encoded by NP_711440.2 or NP_713476.1.
- ATP + CDP <=> ADP + CTP in the cytosol. Nucleoside-diphosphate kinase (ATP:CDP) (EC 2.7.4.6), encoded by NP_714348.1.
- CTP + H2O => CDP + H+ + Phosphate in the cytosol. Nucleoside-triphosphatase (CTP) (EC 3.6.1.5), encoded by NP_710315.1.
- CDP + H+ + Phosphoenolpyruvate => CTP + Pyruvate in the cytosol. Pyruvate kinase(4) (EC 2.7.1.40), encoded by NP_714897.1.
- CTP + H2O => CMP + H+ + Diphosphate in the cytosol. Nucleoside triphosphate pyrophosphorylase (ctp) (EC 3.6.1.8), encoded by NP_711770.1 or NP_714243.3.
- CDP + Reduced thioredoxin => DCDP + H2O + Oxidized thioredoxin in the cytosol. Ribonucleoside-diphosphate reductase (CDP) (EC 1.17.4.1), encoded by NP_712109.1 or NP_712541.2.
- ATP + DCMP <=> ADP + DCDP in the cytosol. Cytidylate kinase (dCMP) (EC 2.7.4.25), encoded by NP_711440.2 or NP_713476.1.
- ATP + DCDP <=> ADP + DCTP in the cytosol. Nucleoside-diphosphate kinase (ATP:dCDP) (EC 2.7.4.6), encoded by NP_714348.1.
- DCTP + H+ + H2O => DUTP + Ammonium in the cytosol. DCTP deaminase (EC 3.5.4.13), encoded by NP_710253.1.
- DUTP + H2O => DUMP + H+ + Diphosphate in the cytosol. DUTP diphosphatase (EC 3.6.1.23), encoded by NP_711300.1 or NP_711770.1.
- DUMP + 5,10-Methylenetetrahydrofolate => 7,8-Dihydrofolate + DTMP in the cytosol. Thymidylate synthase (EC 2.1.1.45), encoded by NP_712378.1.
- ATP + DTMP <=> ADP + DTDP in the cytosol. DTMP kinase (EC 2.7.4.9), encoded by NP_710987.2.
- ATP + DTDP <=> ADP + DTTP in the cytosol. Nucleoside-diphosphate kinase (ATP:dTDP) (EC 2.7.4.6), encoded by NP_714348.1.
- DTTP + H2O => DTMP + H+ + Diphosphate in the cytosol. Nucleoside triphosphate pyrophosphorylase (dttp) (EC 3.6.1.19), encoded by NP_711770.1 or NP_714243.3.
- ATP + DUMP <=> ADP + DUDP in the cytosol. Uridylate kinase (dUMP) (EC 2.7.4.9), encoded by NP_711440.2 or NP_713476.1.
- ATP + DUDP <=> ADP + DUTP in the cytosol. Nucleoside-diphosphate kinase (ATP:dUDP) (EC 2.7.4.6), encoded by NP_714348.1.
- DCTP + H2O => DCMP + H+ + Diphosphate in the cytosol. Nucleoside triphosphate pyrophosphorylase (dctp) (EC 3.6.1.65), encoded by NP_711770.1 or NP_714243.3.
- 2 GTP => 2 Diphosphate + Cyclic diguanosine monophosphate in the cytosol. Diguanylate cyclase, encoded by NP_711366.1 or NP_711664.1 or NP_712404.1 or NP_712581.1 or NP_712709.1 or NP_713008.1 or NP_713109.1 or NP_714089.1 or NP_714781.2 or NP_714784.2 or NP_714877.2.
- GTP + H+ + H2O => Ammonium + XTP in the cytosol. GTP amine hydrolysis (spontaneous), spontaneous (no gene).
- H2O + XTP => H+ + Diphosphate + Xanthosine 5'-phosphate in the cytosol. Nucleoside triphosphate pyrophosphorylase (xtp) (EC 3.6.1.66), encoded by NP_713846.1.
- GTP => 3',5'-Cyclic GMP + Diphosphate in the cytosol. Guanylate cyclase (EC 4.6.1.2), encoded by NP_712582.1 or NP_713466.1.
- 3',5'-Cyclic GMP + H2O => GMP + H+ in the cytosol. 3',5'-cyclic-nucleotide phosphodiesterase (EC 3.1.4.35), encoded by NP_712519.1 or NP_713008.1 or NP_714089.1.
- ATP + GMP <=> ADP + GDP in the cytosol. Guanylate kinase (GMP:ATP) (EC 2.7.4.8), encoded by NP_712779.1.
- Guanine + H+ + H2O => Ammonium + Xanthine in the cytosol. Guanine deaminase (EC 3.5.4.3), encoded by NP_710492.1.
- 5-Phospho-alpha-D-ribose 1-diphosphate + Xanthine => Diphosphate + Xanthosine 5'-phosphate in the cytosol. Xanthine phosphoribosyltransferase (EC 2.4.2.8), encoded by NP_714475.1.
- Guanine + 5-Phospho-alpha-D-ribose 1-diphosphate => GMP + Diphosphate in the cytosol. Guanine phosphoribosyltransferase (EC 2.4.2.8), encoded by NP_714475.1.
- Hypoxanthine + 5-Phospho-alpha-D-ribose 1-diphosphate => IMP + Diphosphate in the cytosol. Hypoxanthine phosphoribosyltransferase (Hypoxanthine) (EC 2.4.2.8), encoded by NP_714475.1.
- H2O + 5-Phosphoguanylyl(3->5)guanosine => 2 GMP + H+ in the cytosol. Linear diguanylate phosphodiesterase, no gene assigned.
- ATP + GDP <=> ADP + GTP in the cytosol. Nucleoside-diphosphate kinase (ATP:GDP) (EC 2.7.4.6), encoded by NP_714348.1.
- ATP + UDP <=> ADP + UTP in the cytosol. Nucleoside-diphosphate kinase (ATP:UDP) (EC 2.7.4.6), encoded by NP_714348.1.
- H2O + UTP => H+ + Diphosphate + UMP in the cytosol. Nucleoside triphosphate pyrophosphorylase (utp) (EC 3.6.1.8), encoded by NP_714243.3.
- ATP + UMP <=> ADP + UDP in the cytosol. UMP kinase (EC 2.7.4.4), encoded by NP_711440.2 or NP_713476.1.
- ATP + H+ + Nicotinate D-ribonucleotide <=> Deamino-NAD+ + Diphosphate in the cytosol. Nicotinate-nucleotide adenylyltransferase (EC 2.7.7.18), encoded by NP_711036.1.
- GTP + H2O => GDP + H+ + Phosphate in the cytosol. Nucleoside-triphosphatase (GTP) (EC 3.6.5.6), encoded by NP_710315.1.
- GTP + H2O => GMP + H+ + Diphosphate in the cytosol. Nucleoside triphosphate pyrophosphorylase (gtp) (EC 3.6.1.8), encoded by NP_714243.3 or NP_714629.1.
- ATP + H2O => AMP + H+ + Diphosphate in the cytosol. Nucleoside triphosphate pyrophosphorylase (atp) (EC 3.6.1.8), encoded by NP_714243.3.
- H+ + Phosphoenolpyruvate + UDP => Pyruvate + UTP in the cytosol. Pyruvate kinase(2) (EC 2.7.1.40), encoded by NP_714897.1.
- GDP + H+ + Phosphoenolpyruvate => GTP + Pyruvate in the cytosol. Pyruvate kinase(3) (EC 2.7.1.40), encoded by NP_714897.1.
- ADP + Reduced thioredoxin => DADP + H2O + Oxidized thioredoxin in the cytosol. Ribonucleoside-diphosphate reductase (ADP) (EC 1.17.4.1), encoded by NP_712109.1 or NP_712541.2.
- ATP + DAMP <=> ADP + DADP in the cytosol. Deoxyadenylate kinase (EC 2.7.4.3), encoded by NP_710941.1 or NP_712151.1.
- ATP + DADP <=> ADP + DATP in the cytosol. Nucleoside-diphosphate kinase (ATP:dADP) (EC 2.7.4.6), encoded by NP_714348.1.
- DATP + H2O => DAMP + H+ + Diphosphate in the cytosol. Nucleoside triphosphate pyrophosphorylase (datp) (EC 3.6.1.19), encoded by NP_714243.3.
- GDP + Reduced thioredoxin => DGDP + H2O + Oxidized thioredoxin in the cytosol. Ribonucleoside-diphosphate reductase (GDP) (EC 1.17.4.1), encoded by NP_712109.1 or NP_712541.2.
- ATP + DGMP <=> ADP + DGDP in the cytosol. Deoxyguanylate kinase (dGMP:ATP) (EC 2.7.4.8), encoded by NP_712779.1.
- ATP + DGDP <=> ADP + DGTP in the cytosol. Nucleoside-diphosphate kinase (ATP:dGDP) (EC 2.7.4.6), encoded by NP_714348.1.
- DGTP + H2O => DGMP + H+ + Diphosphate in the cytosol. Nucleoside triphosphate pyrophosphorylase (dgtp) (EC 3.6.1.19), encoded by NP_714243.3 or NP_714629.1.
- DGTP + H2O => Deoxyguanosine + Inorganic triphosphate in the cytosol. Nucleoside triphosphate tripolyhydrolase (EC 3.1.5.1), encoded by NP_712455.2.
- Reduced thioredoxin + UDP => DUDP + H2O + Oxidized thioredoxin in the cytosol. Ribonucleoside-diphosphate reductase (UDP) (EC 1.17.4.1), encoded by NP_712109.1 or NP_712541.2.

Subsystem: Nucleotide Salvage Pathway